Folate biosynthesis in Sporosarcina koreensis S K12
Subsystem of EMBL GEMs Sporosarcina koreensis S K12, a genome-scale metabolic model of Sporosarcina koreensis S K12. It holds 3 reactions and 2 genes.
The model file names no subsystems; reactions are grouped by the subsystem or pathway that their identifiers have in BiGG, VMH, KEGG or MetaCyc, so a group may be only a fragment of its pathway.

1. Dihydroneopterin aldolase (DHNPA_1)
   Dihydroneopterin -> Glycolaldehyde + 2 Amino 4 hydroxy 6 hydroxymethyl 7 8 dihydropteridine  (cytosol)
   Genes: WP_040285266.1

2. Dihydropteroate synthase (DHPS)
   4-Aminobenzoate + 2 Amino 4 hydroxy 6 hydroxymethyl 7 8 dihydropteridine -> Dihydropteroate + H2O  (cytosol)
   Genes: WP_040285265.1

3. PABB, EC 2.6.1.85
   Chorismate + Ammonium -> 4-amino-4-deoxychorismate + H2O  (cytosol)

Genes: WP_040285266.1, WP_040285265.1